# Basal transcription factors - Branchiostoma floridae (Florida lancelet)
KEGG pathway bfo03022
Organism: Branchiostoma floridae (Florida lancelet) (Eukaryotes > Animals > other Chordates > Cephalochordates)
Projected from a reference pathway through KEGG orthologs, so not all of it need apply to this organism.
Class: Genetic Information Processing > Transcription

## Genes
118411504: transcription initiation factor IIA subunit 2-like [K03123]
118409033: transcription initiation factor IIB-like [K03124]
118420927: transcription initiation factor IIB-like isoform X1 [K03124]
118416287: TATA-box-binding protein 2-like [K03120]
118409971: TATA box-binding protein-like protein 1 [K03120]
118420046: transcription initiation factor TFIID subunit 1-like [K03125; EC 2.3.1.48, 2.7.11.1]
118422333: transcription initiation factor TFIID subunit 2-like [K03128]
118418981: transcription initiation factor TFIID subunit 7-like isoform X1 [K03132]
118407161: transcription initiation factor TFIID subunit 8-like isoform X1 [K14649]
118416393: transcription initiation factor TFIID subunit 3-like [K14650]
118430448: transcription initiation factor TFIID subunit 10-like [K03134]
118404563: TAF5-like RNA polymerase II p300/CBP-associated factor-associated factor 65 kDa subunit 5L [K03130]
118428272: transcription initiation factor TFIID subunit 5-like [K03130]
118417690: transcription initiation factor TFIID subunit 4-like isoform X1 [K03129]
118423118: transcription initiation factor TFIID subunit 12-like [K03126]
118426471: TAF6-like RNA polymerase II p300/CBP-associated factor-associated factor 65 kDa subunit 6L [K03131]
118426910: transcription initiation factor TFIID subunit 6-like isoform X1 [K03131]
118416684: transcription initiation factor TFIID subunit 9B-like [K14535]
118424516: transcription initiation factor TFIID subunit 11-like [K03135]
118423639: transcription initiation factor TFIID subunit 13-like [K03127]
118422908: general transcription factor IIE subunit 1-like [K03136]
118415388: general transcription factor IIE subunit 2-like [K03137]
118432075: general transcription factor IIF subunit 1-like isoform X1 [K03138]
118427778: general transcription factor IIF subunit 2-like isoform X1 [K03139; EC 5.6.2.-]
118414424: general transcription factor IIH subunit 1-like [K03141]
118430593: general transcription factor IIH subunit 2-like [K03142]
118425632: general transcription factor IIH subunit 3-like isoform X1 [K03143]
118420742: general transcription factor IIH subunit 4-like [K03144]
118424022: general transcription and DNA repair factor IIH helicase subunit XPB-like [K10843; EC 5.6.2.4]
118415453: general transcription and DNA repair factor IIH helicase subunit XPD-like [K10844; EC 5.6.2.3]
118410199: cyclin-dependent kinase 7-like [K02202; EC 2.7.11.22, 2.7.11.23]
118415800: CDK-activating kinase assembly factor MAT1-like [K10842]
118420316: cyclin-H-like [K06634]
